Ubiquinone biosynthesis in Marinobacter manganoxydans MnI7-9

Class: Cofactor biosynthesis. Proteins placed by automatic annotation (unreviewed entries).

Member: chorismate lyase (EC 4.1.3.40). Genes: ubiC (KYE_12046, G6YU67)
  chorismate = 4-hydroxybenzoate + pyruvate [RHEA:16505]
Member: 4-hydroxybenzoate polyprenyltransferase (EC 2.5.1.39). Genes: ubiA (KYE_12051, G6YU68)
  all-trans-octaprenyl diphosphate + 4-hydroxybenzoate = 4-hydroxy-3-(all-trans-octaprenyl)benzoate + diphosphate [RHEA:27782]
Member: 2-methoxy-6-polyprenyl-1,4-benzoquinol methylase (EC 2.1.1.201); demethylmenaquinone methyltransferase (EC 2.1.1.163). Genes: ubiE (KYE_05011, G6YQ51)
  a 2-methoxy-6-(all-trans-polyprenyl)benzene-1,4-diol + S-adenosyl-L-methionine = a 5-methoxy-2-methyl-3-(all-trans-polyprenyl)benzene-1,4-diol + S-adenosyl-L-homocysteine + H(+) [RHEA:28286]
  a 2-demethylmenaquinol + S-adenosyl-L-methionine = a menaquinol + S-adenosyl-L-homocysteine + H(+) [RHEA:42640]
Member: 4-hydroxy-3-polyprenylbenzoate decarboxylase (EC 4.1.1.98). Genes: ubiD (KYE_02013, G6YNJ9)
  a 4-hydroxy-3-(all-trans-polyprenyl)benzoate + H(+) = a 2-(all-trans-polyprenyl)phenol + CO2 [RHEA:41680]
Member: 3-demethylubiquinol 3-O-methyltransferase (EC 2.1.1.64); 2-polyprenyl-6-hydroxyphenol methylase (EC 2.1.1.222). Genes: ubiG (KYE_06196, G6YQW8)
  a 3-demethylubiquinol + S-adenosyl-L-methionine = a ubiquinol + S-adenosyl-L-homocysteine + H(+) [RHEA:44380]
  a 3-(all-trans-polyprenyl)benzene-1,2-diol + S-adenosyl-L-methionine = a 2-methoxy-6-(all-trans-polyprenyl)phenol + S-adenosyl-L-homocysteine + H(+) [RHEA:31411]
Other members. Genes: KYE_04961 (G6YQ41), KYE_04966 (G6YQ42), ubiB (KYE_05001, G6YQ49), ubiJ (KYE_05006, G6YQ50), KYE_10434 (G6YT95), ubiK (KYE_11406, G6YTT9), ubiT (KYE_16373, G6YWL3), ubiV (KYE_16398, G6YWL8), ubiU (KYE_16403, G6YWL9)
